Pathway: Valine, leucine and isoleucine degradation - Caldimonas aquatica
KEGG pathway saqa00280
Organism: Caldimonas aquatica (Prokaryotes > Bacteria > Betaproteobacteria > Caldimonas)
Genes are placed on KEGG's reference pathway by orthology. The organism may not use every step.
Class: Metabolism > Amino acid metabolism

Leucine degradation, leucine => acetoacetate + acetyl-CoA (module M00036, partly present):
Step 1: L-Leucine <=> 4-Methyl-2-oxopentanoate. L-Leucine + 2-Oxoglutarate <=> 4-Methyl-2-oxopentanoate + L-Glutamate (R01090, EC 2.6.1.42). Catalysed by branched-chain amino acid aminotransferase: OMP39_14300.
Step 2: 4-Methyl-2-oxopentanoate + Enzyme N6-(lipoyl)lysine => [Dihydrolipoyllysine-residue (2-methylpropanoyl)transferase] S-(3-methylbutanoyl)dihydrolipoyllysine. Reaction R07601 then R07602. No gene is listed for this step.
Step 3: [Dihydrolipoyllysine-residue (2-methylpropanoyl)transferase] S-(3-methylbutanoyl)dihydrolipoyllysine => 3-Methylbutanoyl-CoA + Enzyme N6-(dihydrolipoyl)lysine. Reaction R04097. No gene is listed for this step.
Step 4: Enzyme N6-(dihydrolipoyl)lysine => Enzyme N6-(lipoyl)lysine. Enzyme N6-(dihydrolipoyl)lysine + NAD+ <=> Enzyme N6-(lipoyl)lysine + NADH + H+ (R07618, EC 1.8.1.4). Catalysed by dihydrolipoyl dehydrogenase: lpdA (OMP39_06495), lpdA (OMP39_08745).
Step 5: From the product of step 3: 3-Methylbutanoyl-CoA => 3-Methylcrotonyl-CoA. 3-Methylbutanoyl-CoA + FAD <=> 3-Methylcrotonyl-CoA + FADH2 (R04095, EC 1.3.8.4, 1.3.8.7). Catalysed by acyl-CoA dehydrogenase: OMP39_06905, OMP39_09280; isovaleryl-CoA dehydrogenase: OMP39_12695.
Step 6: 3-Methylcrotonyl-CoA => 3-Methylglutaconyl-CoA. ATP + 3-Methylcrotonyl-CoA + HCO3- <=> ADP + Orthophosphate + 3-Methylglutaconyl-CoA (R04138, EC 6.4.1.4). Catalysed by 3-methylcrotonyl-CoA carboxylase alpha subunit: OMP39_12470; 3-methylcrotonyl-CoA carboxylase beta subunit: OMP39_12480.
Step 7: 3-Methylglutaconyl-CoA <=> (S)-3-Hydroxy-3-methylglutaryl-CoA. (S)-3-Hydroxy-3-methylglutaryl-CoA <=> 3-Methylglutaconyl-CoA + H2O (R02085, EC 4.2.1.18). Catalysed by methylglutaconyl-CoA hydratase: OMP39_12475, OMP39_14395.
Step 8: (S)-3-Hydroxy-3-methylglutaryl-CoA => Acetoacetate. (S)-3-Hydroxy-3-methylglutaryl-CoA <=> Acetyl-CoA + Acetoacetate (R01360, EC 4.1.3.4). Catalysed by hydroxymethylglutaryl-CoA lyase: OMP39_12460.

Further reactions:
* (S)-2-Methylbutanoyl-CoA => 2-Methylbut-2-enoyl-CoA. (S)-2-Methylbutanoyl-CoA + Acceptor <=> 2-Methylbut-2-enoyl-CoA + Reduced acceptor (R03172, EC 1.3.8.1, 1.3.8.7). Catalysed by butyryl-CoA dehydrogenase: OMP39_12660; acyl-CoA dehydrogenase: OMP39_06905, OMP39_09280.
* 2-Methylbut-2-enoyl-CoA => (2S,3S)-3-Hydroxy-2-methylbutanoyl-CoA. (2S,3S)-3-Hydroxy-2-methylbutanoyl-CoA <=> 2-Methylbut-2-enoyl-CoA + H2O (R04204, EC 4.2.1.17). Catalysed by enoyl-CoA hydratase: OMP39_03125.
* 2-Methylacetoacetyl-CoA => Propanoyl-CoA + Acetyl-CoA. Propanoyl-CoA + Acetyl-CoA <=> CoA + 2-Methylacetoacetyl-CoA (R00927, EC 2.3.1.16). Catalysed by acetyl-CoA acyltransferase: OMP39_02545.
* Acetyl-CoA <=> Acetoacetyl-CoA. 2 Acetyl-CoA <=> CoA + Acetoacetyl-CoA (R00238, EC 2.3.1.16, 2.3.1.9). Catalysed by acetyl-CoA C-acetyltransferase: OMP39_07230, OMP39_12675, OMP39_04950, OMP39_07925; acetyl-CoA acyltransferase: OMP39_02545.
* 2-Methylpropanoyl-CoA => 2-Methylprop-2-enoyl-CoA. 2-Methylpropanoyl-CoA + Acceptor <=> 2-Methylprop-2-enoyl-CoA + Reduced acceptor (R02661, EC 1.3.8.1, 1.3.8.7). Catalysed by butyryl-CoA dehydrogenase: OMP39_12660; acyl-CoA dehydrogenase: OMP39_06905, OMP39_09280.
* 2-Methylprop-2-enoyl-CoA => (S)-3-Hydroxyisobutyryl-CoA. 2-Methylprop-2-enoyl-CoA + H2O <=> (S)-3-Hydroxyisobutyryl-CoA (R04224, EC 4.2.1.17). Catalysed by enoyl-CoA hydratase: OMP39_03125.
* (S)-3-Hydroxyisobutyrate <=> (S)-Methylmalonate semialdehyde. (S)-3-Hydroxyisobutyrate + NAD+ <=> (S)-Methylmalonate semialdehyde + NADH + H+ (R05066, EC 1.1.1.31). Catalysed by 3-hydroxyisobutyrate dehydrogenase: OMP39_14700.
* Methylmalonate => (R)-Methylmalonyl-CoA. Methylmalonate + CoA + ATP <=> (R)-Methylmalonyl-CoA + AMP + Diphosphate (R03383, EC 6.2.1.-). Catalysed by malonyl-CoA/methylmalonyl-CoA synthetase: OMP39_15065.
* 3-Methylcrotonyl-CoA <=> 3-Hydroxyisovaleryl-CoA. 3-Hydroxyisovaleryl-CoA <=> 3-Methylcrotonyl-CoA + H2O (R04137, EC 4.2.1.17). Catalysed by enoyl-CoA hydratase: OMP39_03125.
* Acetoacetate <=> Acetoacetyl-CoA. Succinyl-CoA + Acetoacetate <=> Succinate + Acetoacetyl-CoA (R00410, EC 2.8.3.5). Catalysed by 3-oxoacid CoA-transferase subunit A: OMP39_09645; 3-oxoacid CoA-transferase subunit B: OMP39_09640.
* Acetoacetate => Acetoacetyl-CoA. ATP + Acetoacetate + CoA <=> AMP + Diphosphate + Acetoacetyl-CoA (R01357, EC 6.2.1.16). Catalysed by acetoacetyl-CoA synthetase: OMP39_05380.
* L-Valine <=> 3-Methyl-2-oxobutanoic acid. L-Valine + 2-Oxoglutarate <=> 3-Methyl-2-oxobutanoic acid + L-Glutamate (R01214, EC 2.6.1.42). Catalysed by branched-chain amino acid aminotransferase: OMP39_14300.
* 2-Methyl-3-oxopropanoate => Propanoyl-CoA. 2-Methyl-3-oxopropanoate + CoA + NAD+ <=> Propanoyl-CoA + CO2 + NADH + H+ (R00922, EC 1.2.1.27). Catalysed by malonate-semialdehyde dehydrogenase (acetylating) / methylmalonate-semialdehyde dehydrogenase: OMP39_14895.
* L-Isoleucine <=> (S)-3-Methyl-2-oxopentanoic acid. L-Isoleucine + 2-Oxoglutarate <=> (S)-3-Methyl-2-oxopentanoic acid + L-Glutamate (R02199, EC 2.6.1.42). Catalysed by branched-chain amino acid aminotransferase: OMP39_14300.
* L-3-Aminoisobutanoate <=> (S)-Methylmalonate semialdehyde. L-Alanine + (S)-Methylmalonate semialdehyde <=> Pyruvate + L-3-Aminoisobutanoate (R04187, EC 2.6.1.18). Catalysed by beta-alanine--pyruvate transaminase: OMP39_07115.
